Organism: Terribacillus aidingensis. Proteins placed by automatic annotation (unreviewed entries).

Member: dTDP-4-dehydrorhamnose 3,5-epimerase (EC 5.1.3.13). Genes: SAMN05421503_0760 (A0A285N5M7)
  dTDP-4-dehydro-6-deoxy-alpha-D-glucose = dTDP-4-dehydro-beta-L-rhamnose [RHEA:16969]
Other members. Genes: SAMN05421503_0404 (A0A285N2D8), SAMN05421503_0761 (A0A285N7D9)

Pathway: dTDP-L-rhamnose biosynthesis (carbohydrate biosynthesis) in Terribacillus aidingensis.
